# RNA processing > organelle machinery > RNA homeostasis > plastidial mRNA stabilisation > stability factor (CRP1)

Organism: Beta vulgaris subsp. vulgaris
Source: MapMan bin assignment (MapMan store resource 534)

Genes assigned to this bin (1):
- bv1_021270_jkax

Identifier: 16.6.3.3.11
Parent bin: RNA processing > organelle machinery > RNA homeostasis > plastidial mRNA stabilisation
